Organism: Hymenobacter polaris. Proteins placed by automatic annotation (unreviewed entries).

Other members. Genes: HHL22_12880 (A0A7Y0AEV1)

Pathway: staphyloxanthin biosynthesis (carotenoid biosynthesis) in Hymenobacter polaris.
